Organism: Choanephora cucurbitarum. Proteins placed by automatic annotation (unreviewed entries).

Sub-pathway: L-leucine from 3-methyl-2-oxobutanoate
Step 2 of 4: 3-isopropylmalate dehydratase (EC 4.2.1.33). Genes: LEU1 (A0J61_08624, A0A1C7N2U4)
  (2R,3S)-3-isopropylmalate = (2S)-2-isopropylmalate [RHEA:32287]
Step 3 of 4: 3-isopropylmalate dehydrogenase (EC 1.1.1.85). Genes: LEU2 (A0J61_06354, A0A1C7N8Z6)
  (2R,3S)-3-isopropylmalate + NAD(+) = 4-methyl-2-oxopentanoate + CO2 + NADH [RHEA:32271]

Not placed at a step:
Other members. Genes: leuA (A0J61_06360, A0A1C7N9H0)

Pathway: L-leucine biosynthesis (amino-acid biosynthesis) in Choanephora cucurbitarum.
